# Photosynthesis > photophosphorylation > photosystem I > assembly and maintenance > assembly factor (PPD1)

Organism: Phyllostachys edulis
Source: MapMan bin assignment (PLAZA 5.0)

Genes assigned to this bin (1):
- PH02Gene12363

Identifier: 1.1.4.3.2
Parent bin: Photosynthesis > photophosphorylation > photosystem I > assembly and maintenance
